# Cellular respiration > glycolysis > methylglyoxal degradation > glutathione-independent glyoxalase (GLY-III)

Organism: Capsicum annuum
Source: MapMan bin assignment (PLAZA 5.0)

Genes assigned to this bin (1):
- CAN.G809.97

Identifier: 2.1.2.3
Parent bin: Cellular respiration > glycolysis > methylglyoxal degradation
